Chlorocyclohexane and chlorobenzene degradation - Lacticaseibacillus chiayiensis
KEGG pathway lchi00361
Organism: Lacticaseibacillus chiayiensis (Prokaryotes > Bacteria > Bacilli > Lacticaseibacillus)
The steps and any description are KEGG's general ones. This genome's genes are matched to them by orthology.
Class: Metabolism > Xenobiotics biodegradation and metabolism

[Reactions]
- Chloroacetic acid => Glycolate. Chloroacetic acid + H2O <=> Glycolate + Hydrochloric acid (R05287, EC 3.8.1.2). Catalysed by 2-haloacid dehalogenase: KG086_03280, KG086_06695.
- 4-Chlorocatechol => 5-Chloro-2-hydroxymuconic semialdehyde. 4-Chlorocatechol + Oxygen <=> 5-Chloro-2-hydroxymuconic semialdehyde (R05406, EC 1.13.11.2). Catalysed by catechol 2,3-dioxygenase: KG086_04890.
